Pathway: Vitamin B6 metabolism - Shewanella japonica
KEGG pathway sja00750
Organism: Shewanella japonica (Prokaryotes > Bacteria > other Gammaproteobacteria > Shewanella)
Genes are placed on KEGG's reference pathway by orthology. The organism may not use every step.
Class: Metabolism > Metabolism of cofactors and vitamins

[Pyridoxal phosphate biosynthesis, erythrose-4P => pyridoxal-P (module M00124, complete in this genome)]
(1) D-Erythrose 4-phosphate <=> 4-Phospho-D-erythronate. D-Erythrose 4-phosphate + NAD+ + H2O <=> 4-Phospho-D-erythronate + NADH + H+ (R01825, EC 1.2.1.72). Catalysed by D-erythrose 4-phosphate dehydrogenase: SJ2017_3377.
(2) 4-Phospho-D-erythronate <=> 2-Oxo-3-hydroxy-4-phosphobutanoate. 4-Phospho-D-erythronate + NAD+ <=> 2-Oxo-3-hydroxy-4-phosphobutanoate + NADH + H+ (R04210, EC 1.1.1.290). Catalysed by erythronate-4-phosphate dehydrogenase: SJ2017_2758.
(3) 2-Oxo-3-hydroxy-4-phosphobutanoate <=> O-Phospho-4-hydroxy-L-threonine. O-Phospho-4-hydroxy-L-threonine + 2-Oxoglutarate <=> 2-Oxo-3-hydroxy-4-phosphobutanoate + L-Glutamate (R05085, EC 2.6.1.52). Catalysed by phosphoserine aminotransferase: SJ2017_2124.
(4) O-Phospho-4-hydroxy-L-threonine => 2-Amino-3-oxo-4-phosphonooxybutyrate. O-Phospho-4-hydroxy-L-threonine + NAD+ <=> 2-Amino-3-oxo-4-phosphonooxybutyrate + NADH + H+ (R05681, EC 1.1.1.262). Catalysed by 4-hydroxythreonine-4-phosphate dehydrogenase: SJ2017_1105.
(5) 2-Amino-3-oxo-4-phosphonooxybutyrate => 3-Amino-2-oxopropyl phosphate. 2-Amino-3-oxo-4-phosphonooxybutyrate <=> 3-Amino-2-oxopropyl phosphate + CO2 (R07406, EC 1.1.1.262). Catalysed by 4-hydroxythreonine-4-phosphate dehydrogenase: SJ2017_1105.
(6) 3-Amino-2-oxopropyl phosphate => Pyridoxine phosphate. 3-Amino-2-oxopropyl phosphate + 1-Deoxy-D-xylulose 5-phosphate <=> Pyridoxine phosphate + Orthophosphate + 2 H2O (R05838, EC 2.6.99.2). Catalysed by pyridoxine 5-phosphate synthase: SJ2017_1238.
(7) Pyridoxine phosphate => Pyridoxal phosphate. Pyridoxine phosphate + Oxygen <=> Hydrogen peroxide + Pyridoxal phosphate (R00278, EC 1.4.3.5). Catalysed by pyridoxamine 5'-phosphate oxidase: SJ2017_2400.

[Further reactions]
  O-Phospho-4-hydroxy-L-threonine => 4-Hydroxy-L-threonine. O-Phospho-4-hydroxy-L-threonine + H2O <=> 4-Hydroxy-L-threonine + Orthophosphate (R05086, EC 4.2.3.1). Catalysed by threonine synthase: SJ2017_1260.
  Pyridoxal => Pyridoxal phosphate. ATP + Pyridoxal <=> ADP + Pyridoxal phosphate (R00174, EC 2.7.1.35). Catalysed by pyridoxine kinase: SJ2017_0933.
  Pyridoxine <=> Pyridoxal. Pyridoxine + Oxygen <=> Pyridoxal + Hydrogen peroxide (R01711, EC 1.4.3.5). Catalysed by pyridoxamine 5'-phosphate oxidase: SJ2017_2400.
  Pyridoxine => Pyridoxine phosphate. ATP + Pyridoxine <=> ADP + Pyridoxine phosphate (R01909, EC 2.7.1.35). Catalysed by pyridoxine kinase: SJ2017_0933.
  Pyridoxamine phosphate => Pyridoxal phosphate. Pyridoxamine phosphate + H2O + Oxygen <=> Pyridoxal phosphate + Ammonia + Hydrogen peroxide (R00277, EC 1.4.3.5). Catalysed by pyridoxamine 5'-phosphate oxidase: SJ2017_2400.
  Pyridoxamine <=> Pyridoxal. Pyridoxamine + H2O + Oxygen <=> Pyridoxal + Ammonia + Hydrogen peroxide (R01710, EC 1.4.3.5). Catalysed by pyridoxamine 5'-phosphate oxidase: SJ2017_2400.
  Pyridoxamine => Pyridoxamine phosphate. ATP + Pyridoxamine <=> ADP + Pyridoxamine phosphate (R02493, EC 2.7.1.35). Catalysed by pyridoxine kinase: SJ2017_0933.

[Modules complete in this genome]
  Pyridoxal phosphate biosynthesis, erythrose-4P => pyridoxal-P (M00124)
